Organism: Theobroma cacao

Inferred computationally, by protein orthology, from the curated rice pathway; names of forms and residue numbers follow that pathway's proteins.

Steps, following the curated links (steps without a link are placed after those that make their inputs):

Step 1: Tyrosine aminotransferase
Inputs: L-Tyr + 2OG
Outputs: L-Glu + HPP
Location: cytosol
Catalyst: Homologues of aminotransferase / tyrosine transaminase, L-tyrosine:2-oxoglutarate transaminase activity (EC 2.6.1.5)
Where:
  L-Tyr = L-tyrosine zwitterion
  2OG = 2-oxoglutarate(2-)
  L-Glu = L-glutamate(1-)
  HPP = 3-(4-hydroxyphenyl)pyruvate
  Homologues of aminotransferase / tyrosine transaminase = any of TCM_008178, TCM_008169, TCM_031621, TCM_008172
Next: step 2

Step 2: Conversion of HPP to HGTA
Inputs: HPP + O2
Outputs: CO2 + HGTA
Location: cytosol
Catalyst: Homologues of 4-hydroxylphenyl pyruvate dehydrogenase/glyoxalase family protein, 4-hydroxyphenylpyruvate dioxygenase activity (EC 1.13.11.27)
Where:
  HGTA = homogentisate
  Homologues of 4-hydroxylphenyl pyruvate dehydrogenase/glyoxalase family protein = any of TCM_001977, TCM_001968, TCM_001963
Next: step 3

Step 3: Homogentisate 1,2-dioxygenase
Inputs: O2 + HGTA
Outputs: 4MAA
Location: cytosol
Catalyst: TCM_031685, homogentisate 1,2-dioxygenase activity (EC 1.13.11.5)
Where:
  4MAA = 4-maleylacetoacetate
Next: step 4

Step 4: Maleylacetoacetate isomerase
Inputs: 4MAA
Outputs: 4FAA
Location: cytosol
Catalyst: TCM_044487, maleylacetoacetate isomerase activity (EC 5.2.1.2)
Where:
  4FAA = 4-fumarylacetoacetate(2-)
Next: step 5

Step 5: Fumarylacetoacetase
Inputs: H2O + 4FAA
Outputs: fumarate + ACA
Location: mitochondrion
Catalyst: fumarylacetoacetase, fumarylacetoacetase activity (EC 3.7.1.2)
Where:
  fumarate = fumaric acid
  ACA = acetoacetic acid
  fumarylacetoacetase = any of TCM_021244, TCM_030354

Step 6: Tyrosine aminotransferase
Inputs: L-Tyr [plastid] + 2OG [plastid stroma]
Outputs: L-Glu [plastid stroma] + p-hydroxyphenylpyruvate [plastid]
Catalyst: TCM_001170 [plastid], L-tyrosine:2-oxoglutarate transaminase activity (EC 2.6.1.5)
Where:
  p-hydroxyphenylpyruvate = 4-hydroxyphenylpyruvic acid

Participating genes (12): TCM_001170, TCM_001963, TCM_001968, TCM_001977, TCM_008169, TCM_008172, TCM_008178, TCM_021244, TCM_030354, TCM_031621, TCM_031685, TCM_044487

Name of the pathway: tyrosine degradation I
Plant Reactome R-TCA-1119506

Part of: Amino acid catabolism